DNA replication in Paraburkholderia sprentiae WSM5005

Class: Genetic information processing. Proteins placed by automatic annotation (unreviewed entries).

Member: ribonucleoside-diphosphate reductase (EC 1.17.4.1). Genes: BJG93_15175 (A0A1I9YJV4), BJG93_15185 (A0A1I9YLD1)
  a 2'-deoxyribonucleoside 5'-diphosphate + [thioredoxin]-disulfide + H2O = a ribonucleoside 5'-diphosphate + [thioredoxin]-dithiol [RHEA:23252]
